Organism: Saccharum spontaneum
Source: MapMan bin assignment (PLAZA 5.0)

Genes assigned to this bin (138):
Sspon.03G0004200-4D, Sspon.07G0008110-1A, Sspon.01G0035140-1B, Sspon.01G0002880-3C, Sspon.01G0002880-4D, Sspon.05G0011540-2D, Sspon.02G0007530-1A, Sspon.04G0030240-2D, Sspon.01G0023890-1A, Sspon.05G0011320-2C, Sspon.02G0007530-2B, Sspon.05G0011320-1A, Sspon.01G0011210-2B, Sspon.01G0016900-1A, Sspon.02G0039240-1B, Sspon.01G0016550-1T, Sspon.07G0015970-1A, Sspon.03G0004200-1A, Sspon.03G0018960-4D, Sspon.08G0013160-1A, Sspon.03G0032810-1B, Sspon.01G0011250-1A, Sspon.05G0011540-1A, Sspon.03G0004200-3P, Sspon.05G0038840-1D,
Sspon.01G0002880-2B, Sspon.06G0011030-1A, Sspon.03G0004200-3C, Sspon.08G0024370-1B, Sspon.02G0007530-1P, Sspon.03G0004200-2B, Sspon.08G0001790-1A, Sspon.02G0006540-2C, Sspon.03G0032810-2C, Sspon.02G0014410-2D, Sspon.04G0030240-1B, Sspon.01G0011210-1A, Sspon.03G0018960-3C, Sspon.01G0011240-2B, Sspon.08G0024370-2D, Sspon.01G0016900-2C, Sspon.05G0016830-2B, Sspon.07G0015890-2B, Sspon.05G0011320-3D, Sspon.02G0014410-1A, Sspon.01G0011250-2C, Sspon.03G0015690-1A, Sspon.02G0037830-1B, Sspon.07G0015970-2B, Sspon.07G0008110-1P,
Sspon.03G0013540-2B, Sspon.03G0018960-2B, Sspon.04G0030230-2C, Sspon.03G0013540-1A, Sspon.07G0015980-2B, Sspon.02G0041850-2C, Sspon.07G0008110-2C, Sspon.07G0015890-1A, Sspon.04G0021040-2C, Sspon.06G0020860-1T, Sspon.04G0002610-1A, Sspon.02G0006530-2C, Sspon.01G0035140-2C, Sspon.02G0006540-3D, Sspon.07G0015970-1T, Sspon.08G0015690-2B, Sspon.07G0015900-1A, Sspon.03G0015690-3C, Sspon.03G0004200-2P, Sspon.01G0016110-1A, Sspon.04G0002610-2B, Sspon.01G0023850-1A, Sspon.02G0014390-1A, Sspon.05G0016830-3D, Sspon.08G0013160-2B,
Sspon.06G0020860-3D, Sspon.01G0023850-2B, Sspon.04G0005420-2D, Sspon.01G0016550-2B, Sspon.02G0014390-3C, Sspon.07G0027780-1B, Sspon.08G0024370-1P, Sspon.07G0027780-2C, Sspon.05G0025790-1B, Sspon.01G0023850-1P, Sspon.01G0011240-1A, Sspon.06G0020860-1P, Sspon.04G0002610-3D, Sspon.02G0014390-2B, Sspon.01G0016110-3C, Sspon.01G0016550-1A, Sspon.08G0001790-2B, Sspon.06G0020860-2C, Sspon.04G0030230-3D, Sspon.03G0004200-1P, Sspon.06G0011030-2D, Sspon.05G0032910-1C, Sspon.03G0027000-1B, Sspon.07G0008110-3D, Sspon.08G0024410-2D,
Sspon.05G0016830-1A, Sspon.07G0015980-1P, Sspon.02G0014390-4D, Sspon.03G0013540-1P, Sspon.07G0033640-1C, Sspon.02G0006540-1A, Sspon.08G0001790-3C, Sspon.01G0002880-1A, Sspon.02G0014380-1A, Sspon.02G0006530-1A, Sspon.02G0041850-3D, Sspon.05G0025790-2D, Sspon.01G0023880-2B, Sspon.02G0047580-1C, Sspon.08G0024410-1B, Sspon.02G0006530-3D, Sspon.02G0037830-3D, Sspon.07G0015980-1A, Sspon.04G0021040-1A, Sspon.04G0030230-1B, Sspon.04G0005420-1A, Sspon.01G0011200-2C, Sspon.01G0023880-1P, Sspon.06G0020860-1B, Sspon.01G0016110-2B,
Sspon.02G0041850-1B, Sspon.02G0047900-1C, Sspon.08G0015690-1A, Sspon.03G0018960-1A, Sspon.01G0050910-1C, Sspon.02G0037830-2C, Sspon.07G0015930-1A, Sspon.04G0035720-1D, Sspon.01G0011200-1T, Sspon.03G0015690-2B, Sspon.01G0011200-1A, Sspon.01G0011220-1A, Sspon.02G0007530-3D

MapMan bin: Solute transport > carrier-mediated transport > DMT superfamily > solute transporter (UmamiT)
Identifier: 24.2.1.5
Parent bin: Solute transport > carrier-mediated transport > DMT superfamily
